One subsystem of sjapgem S.japonica carotenoid curated, a genome-scale metabolic model of Saccharina japonica: 4 reactions and 21 genes.

- H+ + glycerone phosphate + NAD(P)H → sn-glycerol 3-phosphate + NAD(P)+ in the cytosol. glycerol-3-phosphate dehydrogenase, encoded by (SJ16475) or (SJ00878).
- an acyl-CoA + sn-glycerol 3-phosphate → a 1-acyl-sn-glycerol 3-phosphate + CoA in the cytosol. acyl-CoA:sn-glycerol-3-phosphate 1-O-acyltransferase, encoded by (SJ18504) or (SJ11668).
- a 1-acyl-sn-glycerol 3-phosphate + an acyl-CoA → CoA + a 1,2-diacyl-sn-glycerol 3-phosphate in the cytosol. acyl-CoA:1-acyl-sn-glycerol-3-phosphate 2-O-acyltransferase, encoded by (SJ13801) or (SJ08831) or (SJ01857) or (SJ20565) or (SJ18009) or (SJ13643) or (SJ15136) or (SJ09888) or (SJ10647) or (SJ13501).
- CTP + a 1,2-diacyl-sn-glycerol 3-phosphate + H+ → a CDP-diacylglycerol + diphosphate in the cytosol. CTP:phosphatidate cytidyltransferase, encoded by (SJ12798) or (SJ21593) or (SJ20423) or (SJ12148) or (SJ07612) or (SJ18082) or (SJ03624).

Genes: SJ12798, SJ21593, SJ20423, SJ12148, SJ07612, SJ18082, SJ03624, SJ16475, SJ00878, SJ18504, SJ11668, SJ13801, SJ08831, SJ01857, SJ20565, SJ18009, SJ13643, SJ15136, SJ09888, SJ10647, SJ13501

Subsystem: CDP-diacylglycerol biosynthesis I